L-kynurenine degradation in Rotaria magnacalcarata

Class: Amino-acid degradation. Proteins placed by automatic annotation (unreviewed entries).

Sub-pathway: L-alanine and anthranilate from L-kynurenine
Step 1 of 1: kynureninase (EC 3.7.1.3). Genes: KYNU (OVN521_LOCUS394, A0A815SY60)
  3-hydroxy-L-kynurenine + H2O = 3-hydroxyanthranilate + L-alanine + H(+) [RHEA:25143]
  L-kynurenine + H2O = anthranilate + L-alanine + H(+) [RHEA:16813]

Not placed at a step:
Other members. Genes: OVN521_LOCUS24238 (A0A816M529)
